Nutrient uptake > nitrogen assimilation > systemic nitrogen signalling > signalling polypeptide (CEPD)
Arabidopsis thaliana, MapMan bin assignment (PLAZA 5.0)

Identifier: 25.1.1.3
Parent bin: Nutrient uptake > nitrogen assimilation > systemic nitrogen signalling

Genes assigned to this bin (4):
- AT2G47880 (Glutaredoxin family protein)
- AT2G30540 (Thioredoxin superfamily protein)
- AT1G06830 (Glutaredoxin family protein)
- AT3G62960 (Thioredoxin superfamily protein)
